Organism: Medicago truncatula
Source: MapMan bin assignment (PLAZA 5.0)

Genes assigned to this bin (2):
- Medtr5g022440
- Medtr8g075390

MapMan bin: Protein homeostasis > ubiquitin-proteasome system > 26S proteasome > 19S regulatory particle > non-ATPase components > regulatory component RPN10
Identifier: 19.2.5.2.2.9
Parent bin: Protein homeostasis > ubiquitin-proteasome system > 26S proteasome > 19S regulatory particle > non-ATPase components
